A KEGG organism pathway
Organism: Gallaecimonas kandeliae (Prokaryotes > Bacteria > Enterobacteria > Gallaecimonas)
Projected from a reference pathway through KEGG orthologs, so not all of it need apply to this organism.

Reaction sequence 1:
Step 1: Pimeloyl-[acyl-carrier protein] => 8-Amino-7-oxononanoate. Pimeloyl-[acyl-carrier protein] + L-Alanine <=> 8-Amino-7-oxononanoate + Acyl-carrier protein + CO2 (R10124, EC 2.3.1.47). Catalysed by 8-amino-7-oxononanoate synthase: PVT67_09325.
Step 2: New starting compound: Pimeloyl-CoA => 8-Amino-7-oxononanoate. Pimeloyl-CoA + L-Alanine <=> 8-Amino-7-oxononanoate + CoA + CO2 (R03210, EC 2.3.1.47). Catalysed by 8-amino-7-oxononanoate synthase: PVT67_09325.
Step 3: 8-Amino-7-oxononanoate => 7,8-Diaminononanoate. S-Adenosyl-L-methionine + 8-Amino-7-oxononanoate <=> S-Adenosyl-4-methylthio-2-oxobutanoate + 7,8-Diaminononanoate (R03231, EC 2.6.1.62). Catalysed by adenosylmethionine---8-amino-7-oxononanoate aminotransferase: bioA (PVT67_09335).
Step 4: 7,8-Diaminononanoate => Dethiobiotin. ATP + 7,8-Diaminononanoate + CO2 <=> ADP + Orthophosphate + Dethiobiotin (R03182, EC 6.3.3.3). Catalysed by dethiobiotin synthetase: bioD (PVT67_09315).
Step 5: Dethiobiotin => Biotin. Dethiobiotin + Sulfur donor + 2 S-Adenosyl-L-methionine + 2 e- + 2 H+ <=> Biotin + 2 L-Methionine + 2 5'-Deoxyadenosine (R01078, EC 2.8.1.6). Catalysed by biotin synthase: bioB (PVT67_09330).

Reaction sequence 2 (genes listed for only part of it):
Step 1: Malonyl-[acyl-carrier protein] => Malonyl-[acp] methyl ester. S-Adenosyl-L-methionine + Malonyl-[acyl-carrier protein] <=> S-Adenosyl-L-homocysteine + Malonyl-[acp] methyl ester (R09543, EC 2.1.1.197). Catalysed by malonyl-CoA O-methyltransferase: PVT67_09320.
Step 2: Malonyl-[acp] methyl ester => 3-Ketoglutaryl-[acp] methyl ester. Malonyl-[acp] methyl ester + Malonyl-[acyl-carrier protein] <=> 3-Ketoglutaryl-[acp] methyl ester + CO2 + Acyl-carrier protein (R10115, EC 2.3.1.179, 2.3.1.41). Catalysed by 3-oxoacyl-[acyl-carrier-protein] synthase I: PVT67_09790, fabB (PVT67_10710); 3-oxoacyl-[acyl-carrier-protein] synthase II: fabF (PVT67_09210), PVT67_09775.
Step 3: 3-Ketoglutaryl-[acp] methyl ester => 3-Hydroxyglutaryl-[acp] methyl ester. 3-Ketoglutaryl-[acp] methyl ester + NADPH + H+ <=> 3-Hydroxyglutaryl-[acp] methyl ester + NADP+ (R10116, EC 1.1.1.100). Catalysed by 3-oxoacyl-[acyl-carrier protein] reductase: PVT67_06300, fabG (PVT67_09220), fabG (PVT67_09780).
Step 4: 3-Hydroxyglutaryl-[acp] methyl ester => Enoylglutaryl-[acp] methyl ester. 3-Hydroxyglutaryl-[acp] methyl ester <=> Enoylglutaryl-[acp] methyl ester + H2O (R10117, EC 4.2.1.59). Catalysed by 3-hydroxyacyl-[acyl-carrier-protein] dehydratase: fabZ (PVT67_12660).
Step 5: Enoylglutaryl-[acp] methyl ester => Glutaryl-[acp] methyl ester. Reaction R10118. No gene is listed for this step.
Step 6: Glutaryl-[acp] methyl ester => 3-Ketopimeloyl-[acp] methyl ester. Glutaryl-[acp] methyl ester + Malonyl-[acyl-carrier protein] <=> 3-Ketopimeloyl-[acp] methyl ester + CO2 + Acyl-carrier protein (R10119, EC 2.3.1.179, 2.3.1.41). Catalysed by 3-oxoacyl-[acyl-carrier-protein] synthase I: PVT67_09790, fabB; 3-oxoacyl-[acyl-carrier-protein] synthase II: fabF, PVT67_09775.
Step 7: 3-Ketopimeloyl-[acp] methyl ester => 3-Hydroxypimeloyl-[acp] methyl ester. 3-Ketopimeloyl-[acp] methyl ester + NADPH + H+ <=> 3-Hydroxypimeloyl-[acp] methyl ester + NADP+ (R10120, EC 1.1.1.100). Catalysed by 3-oxoacyl-[acyl-carrier protein] reductase: PVT67_06300, fabG.
Step 8: 3-Hydroxypimeloyl-[acp] methyl ester => Enoylpimeloyl-[acp] methyl ester. 3-Hydroxypimeloyl-[acp] methyl ester <=> Enoylpimeloyl-[acp] methyl ester + H2O (R10121, EC 4.2.1.59). Catalysed by 3-hydroxyacyl-[acyl-carrier-protein] dehydratase: fabZ.
Step 9: Enoylpimeloyl-[acp] methyl ester => Pimeloyl-[acyl-carrier protein] methyl ester. Reaction R10122. No gene is listed for this step.
Step 10: Pimeloyl-[acyl-carrier protein] methyl ester => Pimeloyl-[acyl-carrier protein]. Pimeloyl-[acyl-carrier protein] methyl ester + H2O <=> Pimeloyl-[acyl-carrier protein] + Methanol (R09725, EC 3.1.1.85). Catalysed by pimeloyl-[acyl-carrier protein] methyl ester esterase: bioH (PVT67_01035).

Further reactions:
  8-Amino-7-(carboxyamino)nonanoate => Dethiobiotin. 8-Amino-7-(carboxyamino)nonanoate + ATP <=> Dethiobiotin + ADP + Orthophosphate (R12934, EC 6.3.3.3). Catalysed by dethiobiotin synthetase: bioD.
  Biotin => Biotinyl-5'-AMP. ATP + Biotin <=> Diphosphate + Biotinyl-5'-AMP (R01074, EC 6.3.4.15). Catalysed by BirA family transcriptional regulator, biotin operon repressor / biotin---[acetyl-CoA-carboxylase] ligase: birA (PVT67_01495).
  Biotinyl-5'-AMP => Holo-[carboxylase]. Biotinyl-5'-AMP + Apo-[carboxylase] <=> AMP + Holo-[carboxylase] (R05145, EC 6.3.4.15). Catalysed by BirA family transcriptional regulator, biotin operon repressor / biotin---[acetyl-CoA-carboxylase] ligase: birA.

This pathway is Biotin metabolism - Gallaecimonas kandeliae.
KEGG pathway gkn00780
Class: Metabolism > Metabolism of cofactors and vitamins

Modules complete in this genome:
  Biotin biosynthesis, pimeloyl-ACP/CoA => biotin (M00123)
